Chromatin organisation > histone chaperone activities
Oryza sativa ssp. indica, MapMan bin assignment (PLAZA 5.0)

Identifier: 12.2
Parent bin: Chromatin organisation
Child terms with annotated genes: Chromatin organisation > histone chaperone activities > CAF1 histone chaperone complex (6); Chromatin organisation > histone chaperone activities > FACT histone chaperone complex (5); Chromatin organisation > histone chaperone activities > HIRA histone chaperone complex (3); Chromatin organisation > histone chaperone activities > histone chaperone (ASF1) (2); Chromatin organisation > histone chaperone activities > histone chaperone (NASP) (1); Chromatin organisation > histone chaperone activities > histone chaperone (NAP) (4); Chromatin organisation > histone chaperone activities > histone chaperone (NRP) (2)

Chromatin organisation > histone chaperone activities > CAF1 histone chaperone complex (6):
- OsR498G0101866900.01
- OsR498G0102506100.01
- OsR498G0306639600.01
- OsR498G0713977200.01
- OsR498G0815045300.01
- OsR498G0917882300.01

Chromatin organisation > histone chaperone activities > FACT histone chaperone complex (5):
OsR498G0816046700.01, OsR498G0408082700.01, OsR498G0509873100.01, OsR498G0100286700.01, OsR498G1221506100.01

Chromatin organisation > histone chaperone activities > HIRA histone chaperone complex (3):
- OsR498G0510871200.01
- OsR498G0917968500.01
- OsR498G0102463900.01

Chromatin organisation > histone chaperone activities > histone chaperone (ASF1) (2):
- OsR498G0511311500.01
- OsR498G0101782000.01

Chromatin organisation > histone chaperone activities > histone chaperone (NASP) (1):
OsR498G0713430100.01

Chromatin organisation > histone chaperone activities > histone chaperone (NAP) (4):
- OsR498G0101872000.01
- OsR498G0511263800.01
- OsR498G0611631300.01
- OsR498G0612927600.01

Chromatin organisation > histone chaperone activities > histone chaperone (NRP) (2):
- OsR498G0408696800.01
- OsR498G0204170600.01
